# Alanine, aspartate and glutamate metabolism - Pseudomonas fuscovaginae
KEGG pathway pfuv00250
Organism: Pseudomonas fuscovaginae (Prokaryotes > Bacteria > other Gammaproteobacteria > Pseudomonas)
Projected from a reference pathway through KEGG orthologs, so not all of it need apply to this organism.
Only part of this genome's gene assignments is listed here.
Class: Metabolism > Amino acid metabolism

Reactions:
* 4-Aminobutanoate <=> Succinate semialdehyde. 4-Aminobutanoate + 2-Oxoglutarate <=> Succinate semialdehyde + L-Glutamate (R01648, EC 2.6.1.19). Catalysed by 4-aminobutyrate aminotransferase / (S)-3-amino-2-methylpropionate transaminase / 5-aminovalerate transaminase: gabT (NLK61_20705); 5-aminovalerate/4-aminobutyrate aminotransferase: gabT (NLK61_12480).
* L-Glutamate <=> Ammonia + 2-Oxoglutarate. L-Glutamate + NADP+ + H2O <=> 2-Oxoglutarate + Ammonia + NADPH + H+ (R00248, EC 1.4.1.13, 1.4.1.4). Catalysed by glutamate dehydrogenase (NADP+): gdhA (NLK61_09205); glutamate synthase (NADPH) large chain: gltB (NLK61_11245).
* L-Glutamine + 2-Oxoglutarate => L-Glutamate. 2 L-Glutamate + NADP+ <=> L-Glutamine + 2-Oxoglutarate + NADPH + H+ (R00114, EC 1.4.1.13). Catalysed by glutamate synthase (NADPH) large chain: gltB.
* L-Glutamine => Ammonia + L-Glutamate. L-Glutamine + H2O <=> L-Glutamate + Ammonia (R00256, EC 3.5.1.2, 6.3.5.5). Catalysed by glutaminase: glsB (NLK61_08640); carbamoyl-phosphate synthase large subunit: carB (NLK61_17455); carbamoyl-phosphate synthase small subunit: carA (NLK61_17450).
* L-Glutamine => Carbamoyl phosphate. 2 ATP + L-Glutamine + HCO3- + H2O <=> 2 ADP + Orthophosphate + L-Glutamate + Carbamoyl phosphate (R00575, EC 6.3.5.5). Catalysed by carbamoyl-phosphate synthase large subunit: carB; carbamoyl-phosphate synthase small subunit: carA.
* 2-Oxoglutaramate => 2-Oxoglutarate. 2-Oxoglutaramate + H2O <=> 2-Oxoglutarate + Ammonia (R00269, EC 3.5.1.3). Catalysed by omega-amidase: NLK61_07855.
* L-Glutamine => 5-Phosphoribosylamine. 5-Phosphoribosylamine + Diphosphate + L-Glutamate <=> L-Glutamine + 5-Phospho-alpha-D-ribose 1-diphosphate + H2O (R01072, EC 2.4.2.14). Catalysed by amidophosphoribosyltransferase: purF (NLK61_23545).
* (S)-1-Pyrroline-5-carboxylate <=> L-Glutamate. (S)-1-Pyrroline-5-carboxylate + NAD+ + 2 H2O <=> L-Glutamate + NADH + H+ (R00707, EC 1.2.1.88). Catalysed by RHH-type transcriptional regulator, proline utilization regulon repressor / proline dehydrogenase / delta 1-pyrroline-5-carboxylate dehydrogenase: putA (NLK61_11005).
* (S)-1-Pyrroline-5-carboxylate <=> L-Glutamate. (S)-1-Pyrroline-5-carboxylate + NADP+ + 2 H2O <=> L-Glutamate + NADPH + H+ (R00708, EC 1.2.1.88). Catalysed by RHH-type transcriptional regulator, proline utilization regulon repressor / proline dehydrogenase / delta 1-pyrroline-5-carboxylate dehydrogenase: putA.
* 2-Oxosuccinamate => Oxaloacetate. 2-Oxosuccinamate + H2O <=> Oxaloacetate + Ammonia (R00348, EC 3.5.1.3). Catalysed by omega-amidase: NLK61_07855.
* L-Aspartate => Oxaloacetate. L-Aspartate + H2O + Oxygen <=> Oxaloacetate + Ammonia + Hydrogen peroxide (R00357, EC 1.4.3.16). Catalysed by L-aspartate oxidase: nadB (NLK61_06980).
* L-Aspartate => Fumarate. L-Aspartate <=> Fumarate + Ammonia (R00490, EC 4.3.1.1). Catalysed by aspartate ammonia-lyase: aspA (NLK61_13725).
* L-Aspartate <=> L-Asparagine. ATP + L-Aspartate + L-Glutamine + H2O <=> AMP + Diphosphate + L-Asparagine + L-Glutamate (R00578, EC 6.3.5.4). Catalysed by asparagine synthase (glutamine-hydrolysing): NLK61_22380.
* N6-(1,2-Dicarboxyethyl)-AMP => Fumarate. N6-(1,2-Dicarboxyethyl)-AMP <=> Fumarate + AMP (R01083, EC 4.3.2.2). Catalysed by adenylosuccinate lyase: purB (NLK61_03610).
* N-(L-Arginino)succinate => Fumarate. N-(L-Arginino)succinate <=> Fumarate + L-Arginine (R01086, EC 4.3.2.1). Catalysed by argininosuccinate lyase: argH (NLK61_14670).
